Organism: Arabidopsis thaliana
Source: MapMan bin assignment (PLAZA 5.0)

Genes assigned to this bin (1):
- DGAT2 (diacylglycerol acyltransferase family)

MapMan bin: Lipid metabolism > glycerolipid biosynthesis > triacylglycerol > acyl-CoA:diacylglycerol acyltransferase activities > acyl-CoA:diacylglycerol acyltransferase (DGAT2)
Identifier: 5.2.3.1.2
Parent bin: Lipid metabolism > glycerolipid biosynthesis > triacylglycerol > acyl-CoA:diacylglycerol acyltransferase activities
